superpathway of L-isoleucine biosynthesis I

Organism: Brassica rapa ssp. Pekinensis
Source: ChinesecabbageCyc enzyme list, placed on PMN pathways by enzyme name (computationally predicted pathway/genome database)

Identifier: PWY-3001
Pathway class: L-isoleucine Biosynthesis
Sub-pathways: L-isoleucine biosynthesis I (from threonine); L-threonine biosynthesis; L-homoserine biosynthesis; L-aspartate biosynthesis
Linked pathways: oxaloacetate -> TCA cycle I (prokaryotic)
Evidence in the reference record: computational

Summary (from the reference record of this pathway):
In AraCyc: This pathway has been computationally predicted to exist in Arabidopsis thaliana and has been filtered through a preliminary screen of human curation, during which it was assessed, based on various cues found in the literature (e.g.: chemical compounds found in Arabidopsis; mention of pathway/reactions), that the pathway might be relevant in Arabidopsis. Nevertheless, its existence in Arabidopsis requires to be experimentally ascertained. Further curation will ensue to confirm the first pass of validation.

Steps:
[L-aspartate biosynthesis]
1. oxaloacetate + L-glutamate <=> L-aspartate + 2-oxoglutarate (EC 2.6.1.1; ASPAMINOTRANS-RXN)
   enzyme: aspartate transaminase, encoded by BRAA09G013190.3.5C, BRAA09G015970.3.5C, BRAA09G016050.3.5C, BRAA03G058120.3.5C, BRAA03G064650.3.5C, BRAA04G017230.3.5C, BRAA04G023360.3.5C, BRAA09G056710.3.5C, BRAA05G013860.3.5C, BRAA10G020860.3.5C, BRAA01G006010.3.5C, BRAA02G004040.3.5C, BRAA02G008390.3.5C, BRAA02G016140.3.5C, BRAA03G004840.3.5C
[L-homoserine biosynthesis]
2. L-aspartate + ATP => L-aspartyl-4-phosphate + ADP (EC 2.7.2.4; ASPARTATEKIN-RXN)
   enzyme: aspartate kinase, encoded by BRAA03G006170.3.5C, BRAA09G035190.3.5C, BRAA10G025550.3.5C, BRAA01G011080.3.5C, BRAA02G004820.3.5C, BRAA02G013950.3.5C
3. L-aspartyl-4-phosphate + NADPH + H+ <=> L-aspartate 4-semialdehyde + phosphate + NADP+ (EC 1.2.1.11; ASPARTATE-SEMIALDEHYDE-DEHYDROGENASE-RXN)
   enzyme: aspartate-semialdehyde dehydrogenase, encoded by BRAA09G029410.3.5C, BRAA09G035510.3.5C, BRAA09G060910.3.5C, BRAA06G010950.3.5C, BRAA08G030610.3.5C
4. L-aspartate 4-semialdehyde + NAD(P)H + H+ => L-homoserine + NAD(P)+ (EC 1.1.1.3; HOMOSERDEHYDROG-RXN)
   enzyme: homoserine dehydrogenase, encoded by BRAA09G035190.3.5C, BRAA10G019690.3.5C, BRAA01G011080.3.5C, BRAA02G004820.3.5C
[L-threonine biosynthesis]
5. L-homoserine + ATP => H+ + O-phospho-L-homoserine + ADP (EC 2.7.1.39; HOMOSERKIN-RXN)
   enzyme: homoserine kinase, encoded by BRAA09G011180.3.5C, BRAA06G031820.3.5C, BRAA07G003730.3.5C
6. O-phospho-L-homoserine + H2O => phosphate + L-threonine (EC 4.2.3.1; THRESYN-RXN)
   enzyme: threonine synthase, encoded by BRAA09G012290.3.5C, BRAA03G056290.3.5C, BRAA01G007860.3.5C, BRAA08G018900.3.5C, BRAA02G022030.3.5C
[L-isoleucine biosynthesis I (from threonine)]
7. L-threonine => (Z)-2-aminobutenoate + H2O (RXN-15122)
   enzyme: threonine deaminase, encoded by BRAA03G034120.3.5C, BRAA05G037660.3.5C, BRAA01G041720.3.5C
8. (Z)-2-aminobutenoate => 2-iminobutanoate (RXN-15121; spontaneous)
9. 2-iminobutanoate + H2O => 2-oxobutanoate + ammonium (EC 3.5.99.10; RXN-15123; spontaneous)
   follows step 7
10. H+ + pyruvate + 2-oxobutanoate => (S)-2-aceto-2-hydroxybutanoate + CO2 (EC 2.2.1.6; ACETOOHBUTSYN-RXN)
   no enzyme is linked to this step in the database
   follows step 7
11. H+ + (S)-2-aceto-2-hydroxybutanoate + NADPH => (R)-2,3-dihydroxy-3-methylpentanoate + NADP+ (EC 1.1.1.86; ACETOOHBUTREDUCTOISOM-RXN)
   no enzyme is linked to this step in the database
12. (R)-2,3-dihydroxy-3-methylpentanoate => (3S)-3-methyl-2-oxopentanoate + H2O (EC 4.2.1.9; DIHYDROXYMETVALDEHYDRAT-RXN)
   no enzyme is linked to this step in the database
13. L-glutamate + (3S)-3-methyl-2-oxopentanoate => L-isoleucine + 2-oxoglutarate (EC 2.6.1.42; BRANCHED-CHAINAMINOTRANSFERILEU-RXN)
   no enzyme is linked to this step in the database

Genes (38): BRAA09G013190.3.5C, BRAA09G015970.3.5C, BRAA09G016050.3.5C, BRAA03G058120.3.5C, BRAA03G064650.3.5C, BRAA04G017230.3.5C, BRAA04G023360.3.5C, BRAA09G056710.3.5C, BRAA05G013860.3.5C, BRAA10G020860.3.5C, BRAA01G006010.3.5C, BRAA02G004040.3.5C, BRAA02G008390.3.5C, BRAA02G016140.3.5C, BRAA03G004840.3.5C, BRAA03G006170.3.5C, BRAA09G035190.3.5C, BRAA10G025550.3.5C, BRAA01G011080.3.5C, BRAA02G004820.3.5C, BRAA02G013950.3.5C, BRAA09G029410.3.5C, BRAA09G035510.3.5C, BRAA09G060910.3.5C, BRAA06G010950.3.5C, BRAA08G030610.3.5C, BRAA10G019690.3.5C, BRAA09G011180.3.5C, BRAA06G031820.3.5C, BRAA07G003730.3.5C, BRAA09G012290.3.5C, BRAA03G056290.3.5C, BRAA01G007860.3.5C, BRAA08G018900.3.5C, BRAA02G022030.3.5C, BRAA03G034120.3.5C, BRAA05G037660.3.5C, BRAA01G041720.3.5C
